Novobiocin biosynthesis - Qipengyuania citrea
KEGG pathway qci00401
Organism: Qipengyuania citrea (Prokaryotes > Bacteria > Alphaproteobacteria > Qipengyuania)
Projected from a reference pathway through KEGG orthologs, so not all of it need apply to this organism.
Class: Metabolism > Biosynthesis of other secondary metabolites

## Reactions
  L-Tyrosine <=> 3-(4-Hydroxyphenyl)pyruvate. L-Tyrosine + 2-Oxoglutarate <=> 3-(4-Hydroxyphenyl)pyruvate + L-Glutamate (R00734, EC 2.6.1.57, 2.6.1.9). Catalysed by histidinol-phosphate aminotransferase: NCF85_00310; aromatic-amino-acid transaminase: NCF85_10870.
  Prephenate => 3-(4-Hydroxyphenyl)pyruvate. Prephenate + NAD+ <=> 3-(4-Hydroxyphenyl)pyruvate + CO2 + NADH + H+ (R01728, EC 1.3.1.12). Catalysed by cyclohexadieny/prephenate dehydrogenase: NCF85_00305.

## Compounds on the reference map, across all species
L-Tyrosine; L-Proline; Prephenate; 3-(4-Hydroxyphenyl)pyruvate; Coumermycin A1; Novobiocin; Clorobiocin; 3-Dimethylallyl-4-hydroxyphenylpyruvate; 3-Dimethylallyl-4-hydroxymandelic acid; 3-Dimethylallyl-4-hydroxybenzoate; 3-Dimethylallyl-4-hydroxybenzaldehyde; 3-Dimethylallyl-beta-hydroxy-L-tyrosyl-[pcp]; L-Tyrosyl-[pcp]; beta-Hydroxy-L-tyrosyl-[pcp]; beta-Keto-L-tyrosyl-[pcp]; 2-Hydroxy-beta-keto-L-tyrosyl-[pcp]; 3-Amino-4,7-dihydroxycoumarin; 3-Amino-4,7-dihydroxy-8-chlorocoumarin; L-Prolyl-[pcp]; Chlorobiocic acid; Novclobiocin 105; Novclobiocin 104; Novobiocic acid; Demethyldecarbamoylnovobiocin; Decarbamoylnovobiocin; 3-Methylpyrrole-2,4-dicarboxylic acid; Coumermic acid; Coumermycin D; dTDP-5-dimethyl-L-lyxose; Pyrrole-2-carbonyl-[pcp]; 8-Demethylnovobiocic acid; 5-[[(4,7-Dihydroxy-2-oxo-2H-1-benzopyran-3-yl)amino]carbonyl]-4-methyl-1H-pyrrole-3-carboxylate

## Drugs
  Coumermycin (USAN)

## Related pathways
  Arginine and proline metabolism; Phenylalanine, tyrosine and tryptophan biosynthesis; Polyketide sugar unit biosynthesis
